# Photosynthesis > photophosphorylation > cytochrome b6/f complex > component PetL/VI

Organism: Brassica rapa
Source: MapMan bin assignment (PLAZA 5.0)

Genes assigned to this bin (2):
- BraSC58t46427Z
- BraSC103t45459Z

Identifier: 1.1.2.6
Parent bin: Photosynthesis > photophosphorylation > cytochrome b6/f complex
